Alternate Carbon Metabolism in Pseudacidovorax intermedius NS331
Subsystem of EMBL GEMs Pseudacidovorax intermedius NS331, a genome-scale metabolic model of Pseudacidovorax intermedius NS331. It holds 107 reactions and 98 genes.
The model file names no subsystems; reactions are grouped by the subsystem or pathway that their identifiers have in BiGG, VMH, KEGG or MetaCyc, so a group may be only a fragment of its pathway.

reaction | equation | compartment | EC | gene rule | PMID
2-dehydro-D-gluconate reductase (NADH) | H+ + NADH + 2-Dehydro-D-gluconate => D-Gluconate + NAD+ | cytosol | - | WP_058640875.1 | -
5-dehydro-D-gluconate reductase | 5-Dehydro-D-gluconate + H+ + NADPH <=> D-Gluconate + NADP+ | cytosol | 1.1.1.69 | WP_058640279.1 or WP_058641822.1 or WP_058642143.1 or WP_058643219.1 | -
Gluconokinase | ATP + D-Gluconate => 6-Phospho-D-gluconate + ADP + H+ | cytosol | 2.7.1.12 | WP_058644374.1 | -
2-dehydro-D-gluconate reductase (NADPH) | H+ + NADPH + 2-Dehydro-D-gluconate => D-Gluconate + NADP+ | cytosol | 1.1.1.215 | WP_058640875.1 | -
2hh24dd hydratase | H2O + 2-Hydroxyhepta-2-4-dienedioate => 2,4-Dihydroxyhept-2-enedioate | cytosol | - | WP_058640219.1 | -
2,4-dihydroxyhept-2-ene-1,7-dioic acid aldolase | 2,4-Dihydroxyhept-2-enedioate => Pyruvate + Succinic semialdehyde | cytosol | 4.1.2.52 | WP_058640101.1 or (WP_058640101.1 and WP_082702531.1) | -
2-dehydro-3-deoxy-6-phosphogalactonate aldolase | 2-Dehydro-3-deoxy-D-galactonate 6-phosphate <=> Glyceraldehyde 3-phosphate + Pyruvate | cytosol | 4.1.2.55 | WP_058644395.1 | -
Methylisocitrate lyase | Methylisocitrate <=> Pyruvate + Succinate | cytosol | 4.1.3.30 | WP_058641307.1 or WP_058641401.1 or WP_058644136.1 | -
3-hydroxycinnamate hydroxylase | 3-hydroxycinnamic acid + H+ + NADH + O2 => 2,3-dihydroxicinnamic acid + H2O + NAD+ | cytosol | 1.14.13.127 | WP_058642936.1 | -
2,3-dihydroxycinnamate 1,2-dioxygenase | 2,3-dihydroxicinnamic acid + O2 => H+ + 2-hydroxy-6-ketononatrienedioate | cytosol | 1.13.11.16 | - | -
2-hydroxy-6-ketononotrienedioate hydrolase | H2O + 2-hydroxy-6-ketononatrienedioate => Fumarate + H+ + 2-Oxopent-4-enoate | cytosol | 3.7.1.14 | WP_058642938.1 | -
2-oxopent-4-enoate hydratase | H2O + 2-Oxopent-4-enoate => 4-Hydroxy-2-oxopentanoate | cytosol | 4.2.1.80 | WP_058640219.1 | -
4-hydroxy-2-oxopentanoate aldolase | 4-Hydroxy-2-oxopentanoate => Acetaldehyde + Pyruvate | cytosol | 4.1.3.39 | - | -
Aldehyde dehydrogenase (acetaldehyde, NAD) | Acetaldehyde + H2O + NAD+ => Acetate + 2 H+ + NADH | cytosol | 1.2.1.5 | WP_058640106.1 or WP_058641828.1 or WP_058642426.1 or WP_058644221.1 | -
Aldehyde dehydrogenase (acetaldehyde, NADP) | Acetaldehyde + H2O + NADP+ => Acetate + 2 H+ + NADPH | cytosol | 1.2.1.5 | WP_058641828.1 | -
3-(3-hydroxy-phenyl)propionate hydroxylase | 3-(3-hydroxy-phenyl)propionate + H+ + NADH + O2 => 3-(2,3-Dihydroxyphenyl)propanoate + H2O + NAD+ | cytosol | 1.14.13.127 | WP_058642936.1 | -
2,3-dihydroxypheylpropionate 1,2-dioxygenase | 3-(2,3-Dihydroxyphenyl)propanoate + O2 => H+ + 2-Hydroxy-6-oxonona-2,4-diene-1,9-dioate | cytosol | 1.13.11.16 | - | -
2-hydroxy-6-ketonona-2,4-dienedioic acid hydrolase | H2O + 2-Hydroxy-6-oxonona-2,4-diene-1,9-dioate => H+ + 2-Oxopent-4-enoate + Succinate | cytosol | 3.7.1.14 | WP_058642938.1 | -
Arabinose-5-phosphate isomerase | D-Ribulose 5-phosphate <=> D-Arabinose 5-phosphate | cytosol | 5.3.1.13 | WP_058642324.1 | -
N-acetylmuramate 6-phosphate hydrolase | N-acetylmuramate 6-phosphate + H2O => N-Acetyl-D-glucosamine 6-phosphate + D-Lactate | cytosol | 4.2.1.126 | - | -
Adenosine hydrolase | Adenosine + H2O => Adenine + D-Ribose | cytosol | 3.2.2.8 | WP_058640329.1 | -
Ribokinase | ATP + D-Ribose => ADP + H+ + Alpha-D-Ribose 5-phosphate | cytosol | 2.7.1.15 | WP_058642851.1 or WP_082702254.1 | -
Alcohol dehydrogenase (methanol) | Methanol + NAD+ <=> Formaldehyde + H+ + NADH | cytosol | 1.1.1.244 | WP_058643674.1 | -
Alcohol dehydrogenase (glycerol) | D-Glyceraldehyde + H+ + NADH <=> Glycerol + NAD+ | cytosol | 1.1.1.72 | WP_058641268.1 or WP_058643674.1 | -
Glycerol kinase | ATP + Glycerol => ADP + Glycerol 3-phosphate + H+ | cytosol | 2.7.1.30 | WP_058643543.1 | -
Glycerol-3-phosphate dehydrogenase (NADP) | Glycerol 3-phosphate + NADP+ <=> Dihydroxyacetone phosphate + H+ + NADPH | cytosol | 1.1.1.94 | WP_058642286.1 | -
Alcohol dehydrogenase (butanol) | NAD+ + Butanol <=> Butanal + H+ + NADH | cytosol | 1.1.1, 1.1.1.- | WP_058643674.1 | -
Aldehyde dehydrogenase (butanal, NAD) | Butanal + H2O + NAD+ => Butyrate (n-C4:0) + 2 H+ + NADH | cytosol | - | WP_058644221.1 | -
Acetyl-CoA:butyrate-CoA transferase | Acetyl-CoA + Butyrate (n-C4:0) => Acetate + Butanoyl-CoA | cytosol | 2.8.3.8 | WP_058640309.1 and WP_058641379.1 | -
Aldehyde dehydrogenase (phenylacetaldehyde, NAD) | H2O + NAD+ + Phenylacetaldehyde <=> 2 H+ + NADH + Phenylacetic acid | cytosol | 1.2.1.5 | WP_058642426.1 | -
Aldehyde dehydrogenase (propanal, NADP) | H2O + NADP+ + Propanal => 2 H+ + NADPH + Propionate (n-C3:0) | cytosol | - | WP_058641828.1 | -
Acetate-CoA ligase (ADP-forming) | ATP + CoA + Propionate (n-C3:0) => ADP + Phosphate + Propanoyl-CoA | cytosol | 6.2.1.13 | WP_058642716.1 or WP_058644513.1 | -
2-methylcitrate synthase | H2O + Oxaloacetate + Propanoyl-CoA => 2-Methylcitrate + CoA + H+ | cytosol | 2.3.3.5 | WP_058640340.1 | -
2-methylcitrate dehydratase | 2-Methylcitrate => Cis-2-Methylaconitate + H2O | cytosol | 4.2.1.79 | - | -
2-methylisocitrate dehydratase | Cis-2-Methylaconitate + H2O <=> Methylisocitrate | cytosol | 4.2.1.99 | WP_058644261.1 or WP_058644265.1 or WP_082702200.1 | -
Allantoate amidohydrolase | Allantoate + 2 H+ + 2 H2O => CO2 + 2 Ammonium + (-)-Ureidoglycolate | cytosol | 3.5.3.9 | WP_058642164.1 | -
Altronate hydrolase | D-Altronate => 2-Dehydro-3-deoxy-D-gluconate + H2O | cytosol | 4.2.1.7 | WP_058640540.1 or WP_082702409.1 | -
L-fucose isomerase | D Arabinose <=> D-Ribulose | cytosol | 5.3.1.3 | WP_058642371.1 | -
3,5-cyclic-nucleotide phosphodiesterase | H2O + Cyclic diguanosine monophosphate => H+ + 5-Phosphoguanylyl(3->5)guanosine | cytosol | - | WP_058640935.1 or WP_058641721.1 or WP_058642516.1 or WP_058643780.1 or WP_058644293.1 | -
Cytidine hydrolase | Cytidine + H2O => Cytosine + D-Ribose | cytosol | 3.2.2.8 | WP_058640329.1 | -
D(-)-tartrate dehydratase | D-tartrate => H2O + Oxaloacetate | cytosol | 4.2.1.81 | WP_058640810.1 | -
Fructose-1-phosphate kinase | ATP + D-Fructose 1-phosphate => ADP + D-Fructose 1,6-bisphosphate + H+ | cytosol | 2.7.1.56 | WP_058641614.1 | -
Glycerol-2-phosphate phosphatase | Glycerol 2-phosphate + H2O => Glycerol + Phosphate | cytosol | 3.1.3.19 | WP_058641881.1 | -
Galactarate dehydratase | D-Galactarate => 5-Dehydro-4-deoxy-D-glucarate + H2O | cytosol | 4.2.1.42 | WP_058644443.1 or WP_082702409.1 | -
5-dehydro-4-deoxyglucarate aldolase | 5-Dehydro-4-deoxy-D-glucarate => 2-Hydroxy-3-oxopropanoate + Pyruvate | cytosol | 4.1.2.20 | WP_082702531.1 | -
Hydroxypyruvate isomerase | Hydroxypyruvate <=> 2-Hydroxy-3-oxopropanoate | cytosol | 5.3.1.22 | WP_058640148.1 | -
Tartronate semialdehyde reductase | 2-Hydroxy-3-oxopropanoate + H+ + NADH <=> (R)-Glycerate + NAD+ | cytosol | 1.1.1.60 | WP_058640147.1 or WP_058640479.1 or WP_058641823.1 or WP_058641829.1 | -
Galactonate dehydratase | D-Galactonate => 2-Dehydro-3-deoxy-D-galactonate + H2O | cytosol | 4.2.1.6 | WP_058640804.1 or WP_058644395.1 | -
2-dehydro-3-deoxygalactonokinase | 2-Dehydro-3-deoxy-D-galactonate + ATP => 2-Dehydro-3-deoxy-D-galactonate 6-phosphate + ADP + H+ | cytosol | 2.7.1.58 | WP_058644381.1 | -
Glucarate dehydratase | D-Glucarate => 5-Dehydro-4-deoxy-D-glucarate + H2O | cytosol | 4.2.1.40 | WP_058640107.1 | -
Glucuronate isomerase (D-galacturonate) | D-Galacturonate <=> D-Tagaturonate | cytosol | 5.3.1.12 | - | -
Tagaturonate reductase | D-Altronate + NAD+ <=> H+ + NADH + D-Tagaturonate | cytosol | 1.1.1.58 | - | -
Hexokinase (D-fructose:ATP) | ATP + D-Fructose => ADP + D-Fructose 6-phosphate + H+ | cytosol | 2.7.1.4 | WP_058643052.1 | -
Sorbitol-6-phosphate dehydrogenase | NAD+ + D-Sorbitol 6-phosphate <=> D-Fructose 6-phosphate + H+ + NADH | cytosol | 1.1.1.140 | WP_058641123.1 | -
Hydroxypyruvate reductase (NADH) | H+ + Hydroxypyruvate + NADH => (R)-Glycerate + NAD+ | cytosol | 1.1.1.81 | WP_058640875.1 or WP_058641145.1 or WP_058641486.1 or WP_058642508.1 or WP_058644082.1 | -
Hydroxypyruvate reductase (NADPH) | H+ + Hydroxypyruvate + NADPH => (R)-Glycerate + NADP+ | cytosol | 1.1.1.81 | WP_058640875.1 or WP_058644082.1 | -
Ketoinositol reductase | Myo-Inositol + NADP+ <=> H+ + NADPH + 2-Inosose | cytosol | - | WP_058642382.1 | -
B-galactosidase | H2O + Lactose => D-Galactose + D-Glucose | cytosol | 3.2.1.23 | WP_058643583.1 | -
Galactokinase | ATP + D-Galactose <=> ADP + Alpha-D-Galactose 1-phosphate + H+ | cytosol | 2.7.1.6 | - | -
UDPglucose--hexose-1-phosphate uridylyltransferase | Alpha-D-Galactose 1-phosphate + UDPglucose <=> D-Glucose 1-phosphate + UDPgalactose | cytosol | 2.7.7.12 | - | -
Phosphoglucomutase | D-Glucose 1-phosphate <=> D-Glucose 6-phosphate | cytosol | 5.4.2.5 | WP_058641987.1 or WP_058644423.1 | -
Alpha,alpha-trehalose-phosphate synthase (UDP-forming) | D-Glucose 6-phosphate + UDPglucose => H+ + Alpha,alpha'-Trehalose 6-phosphate + UDP | cytosol | 2.4.1.15 | WP_058642095.1 | -
Trehalose-phosphatase | H2O + Alpha,alpha'-Trehalose 6-phosphate => Phosphate + Trehalose | cytosol | 3.1.3.12 | WP_058642094.1 or WP_058642095.1 | -
Maltose trehalose isomerase | Trehalose <=> Maltose | cytosol | 5.4.99.16 | WP_058643349.1 | -
Amylomaltase (maltotriose) | Maltose + Maltotriose => D-Glucose + Maltotetraose | cytosol | 2.4.1.25 | - | -
Amylomaltase (maltotetraose) | Maltose + Maltotetraose => D-Glucose + Maltopentaose | cytosol | 2.4.1.25 | - | -
Amylomaltase (maltopentaose) | Maltose + Maltopentaose => D-Glucose + Maltohexaose | cytosol | 2.4.1.25 | - | -
Maltooligosyltrehalose synthase (maltohexaose) | Maltohexaose => Maltotetraosyltrehalose | cytosol | - | WP_058643351.1 | -
Maltooligosyltrehalose trehalohydrolase (maltotetraosyltrehalose) | H2O + Maltotetraosyltrehalose => Maltotetraose + Trehalose | cytosol | - | WP_082702594.1 | -
Maltooligosyltrehalose synthase (maltotetraose) | Maltotetraose => Maltosyltrehalose | cytosol | - | WP_058643351.1 | -
Maltooligosyltrehalose trehalohydrolase (maltosyltrehalose) | H2O + Maltosyltrehalose => Maltose + Trehalose | cytosol | - | WP_082702594.1 | -
Alpha,alpha-trehalase | H2O + Trehalose => 2 D-Glucose | cytosol | 3.2.1.28 | - | -
Maltooligosyltrehalose synthase (maltopentaose) | Maltopentaose => Maltotriosyltrehalose | cytosol | - | WP_058643351.1 | -
Maltooligosyltrehalose trehalohydrolase (maltotriosyltrehalose) | H2O + Maltotriosyltrehalose => Maltotriose + Trehalose | cytosol | - | WP_082702594.1 | -
UDPglucose 4-epimerase | UDPglucose <=> UDPgalactose | cytosol | 5.1.3.2 | WP_058640182.1 or WP_058640980.1 or WP_058642114.1 or WP_058642715.1 or WP_082702499.1 | -
B-galactosidase | H2O + Lactose => D-Galactose + D-Glucose | periplasm | 3.2.1.23 | WP_058643583.1 | -
Lactaldehyde dehydrogenase | H2O + L-Lactaldehyde + NAD+ => 2 H+ + L-Lactate + NADH | cytosol | 1.2.1.22 | WP_058641268.1 or WP_058641828.1 or WP_058644221.1 | -
Lacaldehyde reductase (S-propane-1,2-diol forming) | H+ + L-Lactaldehyde + NADH <=> (S)-Propane-1,2-diol + NAD+ | cytosol | 1.1.1.77 | WP_082702330.1 | -
Malate decarboxylating oxidoreductase (decarboxylating) | D-Malate + NAD+ => CO2 + NADH + Pyruvate | cytosol | 1.1.1.83 | WP_058642393.1 | -
Methylmalonyl-CoA mutase | Succinyl-CoA => (S)-Methylmalonyl-CoA | cytosol | - | WP_058643513.1 | -
Methylmalonyl-CoA decarboxylase | H+ + (S)-Methylmalonyl-CoA => CO2 + Propanoyl-CoA | cytosol | 4.1.1.9 | - | -
Methylmalonyl-CoA epimerase | (R)-Methylmalonyl-CoA <=> (S)-Methylmalonyl-CoA | cytosol | 5.1.99.1 | WP_058640552.1 | -
Methylmalonyl-CoA mutase | Succinyl-CoA => (R)-Methylmalonyl-CoA | cytosol | 5.4.99.2 | WP_058643513.1 | -
Maltooligosyltrehalose synthase (maltoheptaose) | Maltoheptaose => Maltopentaosyltrehalose | cytosol | - | WP_058643351.1 | -
Maltooligosyltrehalose trehalohydrolase (maltopentaosyltrehalose) | H2O + Maltopentaosyltrehalose => Maltopentaose + Trehalose | cytosol | - | WP_082702594.1 | -
Ring 1,2-phenylacetyl-CoA epoxidase (NADPH) | H+ + NADPH + O2 + Phenylacetyl-CoA => H2O + NADP+ + Ring 1,2-epoxyphenylacetyl-CoA | cytosol | - | - | -
Ring 1,2-epoxyphenylacetyl-CoA isomerase (oxepin-CoA forming) | Ring 1,2-epoxyphenylacetyl-CoA <=> 2-oxepin-2(3H)-ylideneacetyl-CoA | cytosol | - | WP_058640556.1 | -
Oxepin-CoA hydrolase/ 3-oxo-5,6-dehydrosuberyl-CoA semialdehyde dehydrogenase (NADP+) | 2-oxepin-2(3H)-ylideneacetyl-CoA + 2 H2O + NADP+ => 3-oxo-5,6-dehydrosuberyl-CoA + 2 H+ + NADPH | cytosol | - | WP_058643175.1 | -
3-oxo-5,6-dehydrosuberyl-CoA thiolase | 3-oxo-5,6-dehydrosuberyl-CoA + CoA => 2,3-dehydroadipyl-CoA + Acetyl-CoA | cytosol | 2.3.1.223 | WP_058640311.1 and WP_058640556.1 | -
2,3-dehydroadipyl-CoA hydratase | 2,3-dehydroadipyl-CoA + H2O <=> (3S)-3-Hydroxyadipyl-CoA | cytosol | 4.2.1.17 | WP_058640563.1 or WP_058641043.1 or WP_058643179.1 | -
3-hydroxyadipyl-CoA dehydrogenase (NAD+) | (3S)-3-Hydroxyadipyl-CoA + NAD+ <=> H+ + NADH + 3-Oxoadipyl-CoA | cytosol | 1.1.1.35 | - | -
Acetyl-CoA:hexanoate-CoA transferase | Acetyl-CoA + Hexanoate (n-C6:0) => Acetate + Hexanoyl-CoA (n-C6:0CoA) | cytosol | 2.8.3.8 | WP_058640309.1 and WP_058641379.1 | -
Phosphoglycolate phosphatase | 2-Phosphoglycolate + H2O => Glycolate + Phosphate | cytosol | 3.1.3.18 | WP_058640999.1 or WP_058644423.1 or WP_082702395.1 | -
Glycolate oxidase | Glycolate + Ubiquinone-8 => Glyoxylate + Ubiquinol-8 | cytosol | - | (WP_058640493.1 and WP_058643889.1) or (WP_058640493.1 and WP_058643888.1 and WP_058643889.1) | -
Glycolate oxidase | Glycolate + Menaquinone 8 => Glyoxylate + Menaquinol 8 | cytosol | - | (WP_058640493.1 and WP_058643889.1) or (WP_058640493.1 and WP_058643888.1 and WP_058643889.1) | -
Glycolate oxidase | 2-Demethylmenaquinone 8 + Glycolate => 2-Demethylmenaquinol 8 + Glyoxylate | cytosol | - | (WP_058640493.1 and WP_058643889.1) or (WP_058640493.1 and WP_058643888.1 and WP_058643889.1) | -
Phosphomannomutase | D-Mannose 1-phosphate <=> D-Mannose 6-phosphate | cytosol | 5.4.2.8 | WP_058640118.1 | -
Taurine dioxygenase | 2-Oxoglutarate + O2 + Taurine => Aminoacetaldehyde + CO2 + H+ + Sulfite + Succinate | cytosol | 1.14.11.17 | WP_058640913.1 or WP_058643417.1 | -
Uridine hydrolase | H2O + Uridine => D-Ribose + Uracil | cytosol | 3.2.2.3 | WP_058640329.1 | -
3-methyl-2-oxopentanoate dehydrogenase (ferredoxin) | (S)-3-Methyl-2-oxopentanoate + CoA + Ferredoxin (oxidized form 4:2) <=> CO2 + H+ + 2-Methylbutanoyl-CoA + Ferredoxin (reduced form 4:2) | cytosol | - | - | -
Xylose isomerase | D-Xylose <=> D-Xylulose | cytosol | 5.3.1.5 | - | -
Xylulokinase | ATP + D-Xylulose => ADP + H+ + D-Xylulose 5-phosphate | cytosol | 2.7.1.17 | WP_058643042.1 | -
L-ribulose-phosphate 4-epimerase | L-Ribulose 5-phosphate <=> D-Xylulose 5-phosphate | cytosol | 5.1.3.4 | WP_058640230.1 | -
L-xylulokinase | ATP + L-Xylulose => ADP + H+ + L-Xylulose 5-phosphate | cytosol | 2.7.1.53 | - | -
L-xylulose 5-phosphate 3-epimerase | L-Xylulose 5-phosphate => L-Ribulose 5-phosphate | cytosol | 5.1.3.22 | - | -
Formyl-CoA Transferase | Formyl-CoA + Oxalate <=> Formate + Oxalyl-CoA | cytosol | 2.8.3.16 | WP_058642797.1 or WP_058642953.1 | -
Oxalyl-CoA decarboxylase | H+ + Oxalyl-CoA => CO2 + Formyl-CoA | cytosol | 4.1.1.8 | - | -

Genes: WP_058640875.1, WP_058640219.1, WP_058642936.1, WP_058640279.1, WP_058641822.1, WP_058642143.1, WP_058643219.1, WP_058642324.1, WP_058642716.1, WP_058644513.1, WP_058640329.1, WP_058643674.1, WP_058641268.1, WP_058642426.1, WP_058640106.1, WP_058641828.1, WP_058644221.1, WP_058642164.1, WP_058640540.1, WP_082702409.1, WP_058642371.1, WP_058640309.1, WP_058641379.1, WP_058640935.1, WP_058641721.1, WP_058642516.1, WP_058643780.1, WP_058644293.1, WP_058644381.1, WP_058644395.1, WP_058640563.1, WP_058641043.1, WP_058643179.1, WP_058640101.1, WP_082702531.1, WP_058640810.1, WP_058642797.1, WP_058642953.1, WP_058641614.1, WP_058641881.1, WP_058642286.1, WP_058644443.1, WP_058640804.1, WP_058640107.1, WP_058640493.1, WP_058643889.1, WP_058643888.1, WP_058643543.1, WP_058644374.1, WP_058643052.1, WP_058642938.1, WP_058640148.1, WP_058641145.1, WP_058641486.1, WP_058642508.1, WP_058644082.1, WP_058642382.1, WP_058643583.1, WP_082702330.1, WP_058642393.1, WP_058641307.1, WP_058641401.1, WP_058644136.1, WP_058640340.1, WP_058644261.1, WP_058644265.1, WP_082702200.1, WP_058640552.1, WP_058643513.1, WP_082702594.1, WP_058643351.1, WP_058643349.1, WP_058643175.1, WP_058640311.1, WP_058640556.1, WP_058640999.1, WP_058644423.1, WP_082702395.1, WP_058641987.1, WP_058640118.1, WP_058642851.1, WP_082702254.1, WP_058640230.1, WP_058641123.1, WP_058640913.1, WP_058643417.1, WP_058642094.1, WP_058642095.1, WP_058640147.1, WP_058640479.1, WP_058641823.1, WP_058641829.1, WP_058640182.1, WP_058640980.1, WP_058642114.1, WP_058642715.1, WP_082702499.1, WP_058643042.1